MapMan bin: Protein biosynthesis > aminoacyl-tRNA synthetase activities > aspartate-tRNA ligase
Species: Acer truncatum
Database: MapMan bin assignment (PLAZA 5.0)
Identifier: 17.2.4
Parent bin: Protein biosynthesis > aminoacyl-tRNA synthetase activities

Genes assigned to this bin (2):
- Atru.chr7.2704
- Atru.chr5.2252
